MapMan bin: Protein modification > glycosylation > O-linked glycosylation > serine/threonine O-linked glycosylation > N-acetylglucosamine transferase (SEC)
Species: Digitaria exilis
Database: MapMan bin assignment (PLAZA 5.0)
Identifier: 18.1.2.2.2
Parent bin: Protein modification > glycosylation > O-linked glycosylation > serine/threonine O-linked glycosylation

Genes assigned to this bin (2):
- Dexi1A01G0014120
- Dexi1B01G0013340
